Dyrk1b
Organism: Mus musculus (translated from human by orthology)
Modification: phosphorylation
Evidence: text mining, prediction, high-throughput screens or automatic expansion of pathway diagrams; not curated as such by hand; the effect may be indirect
Protein name: Dual specificity tyrosine-phosphorylation-regulated kinase 1B

Proteins and sites reported downstream:
- Cdkn1a: Thr140 [PhosphoNetworks]
- Cdkn1b: Thr197 [REACH; PMID 26307683]
- Dyrk1b: Thr288 [REACH; PMID 23311607]
- Erf: Ser185 [PhosphoNetworks]
- Hcls1: Tyr103 [PhosphoNetworks]; Tyr140 [PhosphoNetworks]
- Mapk1: Tyr185 [PhosphoNetworks]
- Mapk8: Tyr185 [PhosphoNetworks]
- Nfatc4: Ser213 [PhosphoNetworks]
- Npm1: Tyr67 [PhosphoNetworks]; Ser106 [PhosphoNetworks]
- Prkaca: Ser140 [PhosphoNetworks]; Thr196 [PhosphoNetworks]
- Prkacb: Ser140 [PhosphoNetworks]; Thr196 [PhosphoNetworks]
- Zyx: Ser144 [PhosphoNetworks]